TRNA-queuosine biosynthesis in Sinimarinibacterium flocculans

Class: tRNA modification. Proteins placed by automatic annotation (unreviewed entries).

Member: preQ1 synthase (EC 1.7.1.13). Genes: queF (C8D93_101406, A0A318EHE7)
  7-aminomethyl-7-carbaguanine + 2 NADP(+) = 7-cyano-7-carbaguanine + 2 NADPH + 3 H(+) [RHEA:13409]
Member: tRNA-guanosine(34) preQ1 transglycosylase (EC 2.4.2.29). Genes: tgt (C8D93_105205, A0A318E971)
  7-aminomethyl-7-carbaguanine + guanosine(34) in tRNA = 7-aminomethyl-7-carbaguanosine(34) in tRNA + guanine [RHEA:24104]
Member: S-adenosylmethionine:tRNA ribosyltransferase-isomerase (EC 2.4.99.17). Genes: queA (C8D93_105208, A0A318ED52)
  7-aminomethyl-7-carbaguanosine(34) in tRNA + S-adenosyl-L-methionine = epoxyqueuosine(34) in tRNA + adenine + L-methionine + 2 H(+) [RHEA:32155]
Member: epoxyqueuosine reductase (EC 1.17.99.6). Genes: queG (C8D93_101139, A0A318EEA0)
  epoxyqueuosine(34) in tRNA + AH2 = queuosine(34) in tRNA + A + H2O [RHEA:32159]
